# Fatty acid elongation - Silene latifolia (white campion)
KEGG pathway slaf00062
Organism: Silene latifolia (white campion) (Eukaryotes > Plants > Eudicots > Pink family)
Derived from the reference map by orthology, which does not show that the pathway is active here.
Only part of this genome's gene assignments is listed here.
Class: Metabolism > Lipid metabolism

## Reactions
  Malonyl-CoA + Very-long-chain acyl-CoA => Very-long-chain 3-oxoacyl-CoA. Very-long-chain acyl-CoA + Malonyl-CoA <=> Very-long-chain 3-oxoacyl-CoA + CO2 + CoA (R10825, EC 2.3.1.199). Catalysed by 3-ketoacyl-CoA synthase: 141586708, 141586976, 141587045, 141594168, 141594782, 141596508, 141600092, 141607509, 141607878, 141611659, 141622988, 141642338, 141643152.
  Very-long-chain 3-oxoacyl-CoA => Very-long-chain (3R)-3-hydroxyacyl-CoA. Very-long-chain (3R)-3-hydroxyacyl-CoA + NADP+ <=> Very-long-chain 3-oxoacyl-CoA + NADPH + H+ (R10826, EC 1.1.1.330). Catalysed by 17beta-estradiol 17-dehydrogenase / very-long-chain 3-oxoacyl-CoA reductase: 141598571.
  Very-long-chain (3R)-3-hydroxyacyl-CoA => Very-long-chain trans-2,3-dehydroacyl-CoA. Very-long-chain (3R)-3-hydroxyacyl-CoA <=> Very-long-chain trans-2,3-dehydroacyl-CoA + H2O (R10827, EC 4.2.1.134). Catalysed by very-long-chain (3R)-3-hydroxyacyl-CoA dehydratase: 141622982.
  Very-long-chain trans-2,3-dehydroacyl-CoA => Long-chain acyl-CoA. Very-long-chain acyl-CoA + NADP+ <=> Very-long-chain trans-2,3-dehydroacyl-CoA + NADPH + H+ (R10828, EC 1.3.1.93). Catalysed by very-long-chain enoyl-CoA reductase: 141612447.

## Modules complete in this genome
  Fatty acid elongation in endoplasmic reticulum (M00415)
